Organism: Amborella trichopoda. Proteins placed by automatic annotation (unreviewed entries).

Sub-pathway: CDP-diacylglycerol from sn-glycerol 3-phosphate
Step 1 of 3: glycerol-3-phosphate 1-O-acyltransferase (EC 2.3.1.15). Genes: AMTR_s00048p00119140 (U5D5D6)
  sn-glycerol 3-phosphate + an acyl-CoA = a 1-acyl-sn-glycero-3-phosphate + CoA [RHEA:15325]
Step 2 of 3: 1-acylglycerol-3-phosphate O-acyltransferase (EC 2.3.1.51). Genes: AMTR_s00059p00150240 (U5CWA3), AMTR_s00021p00084240 (W1PV38)
  a 1-acyl-sn-glycero-3-phosphate + an acyl-CoA = a 1,2-diacyl-sn-glycero-3-phosphate + CoA [RHEA:19709]
Step 3 of 3: phosphatidate cytidylyltransferase (EC 2.7.7.41). Genes: AMTR_s00044p00228460 (U5CVC4), AMTR_s00133p00111570 (W1PBP3)
  a 1,2-diacyl-sn-glycero-3-phosphate + CTP + H(+) = a CDP-1,2-diacyl-sn-glycerol + diphosphate [RHEA:16229]

Not placed at a step:
Other members. Genes: AMTR_s00022p00227870 (W1PVI6)

Pathway: CDP-diacylglycerol biosynthesis (phospholipid metabolism) in Amborella trichopoda.
